Tetrahydrofolylpolyglutamate biosynthesis in Phellinidium pouzarii

Class: Cofactor biosynthesis. Proteins placed by automatic annotation (unreviewed entries).

Member: tetrahydrofolate synthase (EC 6.3.2.17). Genes: EW145_g640 (A0A4S4LI94)
  (6S)-5,6,7,8-tetrahydrofolyl-(gamma-L-Glu)(n) + L-glutamate + ATP = (6S)-5,6,7,8-tetrahydrofolyl-(gamma-L-Glu)(n+1) + ADP + phosphate + H(+) [RHEA:10580]
Other members. Genes: EW145_g6437 (A0A4S4KWP7)
